UMP biosynthesis via salvage pathway in Cognatiyoonia sediminum

Class: Pyrimidine metabolism. Proteins placed by automatic annotation (unreviewed entries).

Sub-pathway: UMP from uracil
Step 1 of 1: uracil phosphoribosyltransferase (EC 2.4.2.9). Genes: upp (SAMN05444003_2997, A0A1M5SIX6)
  UMP + diphosphate = 5-phospho-alpha-D-ribose 1-diphosphate + uracil [RHEA:13017]
